A KEGG organism pathway
Organism: Pseudomonas knackmussii (Prokaryotes > Bacteria > other Gammaproteobacteria > Pseudomonas)
Projected from a reference pathway through KEGG orthologs, so not all of it need apply to this organism.

Genes:
ftsY (PKB_0392): Signal recognition particle receptor FtsY [K03110]
tatC (PKB_0452): Sec-independent protein translocase protein TatC [K03118]
PKB_0453: hypothetical protein [K03117]
PKB_0454: hypothetical protein [K03116]
PKB_0608: Conserved hypothetical membrane protein [K03073]
secY (PKB_0640): Protein translocase subunit SecY [K03076]
PKB_1030: Conserved hypothetical membrane protein [K03210]
secD (PKB_1031): Protein translocase subunit SecD [K03072]
secF (PKB_1032): Protein translocase subunit SecF [K03074]
ffh (PKB_1086): Signal recognition particle protein [K03106; EC 3.6.5.4]
PKB_2068: type II secretory pathway, component PulF [K02455]
PKB_2069: general secretion pathway protein G [K02456]
PKB_2078: type II secretory pathway, ATPase PulE/Tfp pilus assembly pathway, ATPase PilB [K02454; EC 7.4.2.8]
PKB_2083: type II secretory pathway, component HofQ [K02453]
PKB_2084: hypothetical protein [K02456]
PKB_2085: type II secretion system protein G [K02456]
PKB_2182: Rhs element Vgr protein [K11904]
stp1 (PKB_2525): serine/threonine phosphoprotein phosphatase [K11915; EC 3.1.3.16]
hcp (PKB_2530): Major exported protein [K11903]
PKB_2799: hypothetical protein [K11906]
PKB_2840: type VI secretion system effector [K11903]
PKB_2968: hypothetical protein [K11891]
PKB_2975: hypothetical protein [K11904]
PKB_4350: putative type VI secretion system, effector protein Hcp [K11903]
secA (PKB_4512): Protein translocase subunit SecA [K03070; EC 7.4.2.8]
PKB_5288: hypothetical protein [K12340]
secB (PKB_5419): Protein-export protein SecB [K03071]
PKB_5549: putative secretion pathway ATPase [K02454; EC 7.4.2.8]
yidC (PKB_5822): Membrane protein insertase YidC [K03217]

Compounds on the reference map, across all species:
ATP

Name of this pathway: Bacterial secretion system - Pseudomonas knackmussii
KEGG pathway pkc03070
Class: Environmental Information Processing > Membrane transport

Gram-negative bacteria secrete a wide range of proteins whose functions include biogenesis of organelles, such as pilli and flagella, nutrient acquisition, virulence, and efflux of drugs and other toxins. Six distinct secretion systems have been shown to mediate protein export through the inner and outer membranes of Gram-negative bacteria. These pathways are highly conserved throughout the Gram-negative bacterial species. In Gram-positive bacteria, secreted proteins are commonly translocated across the single membrane by the Sec pathway or the two-arginine (Tat) pathway.
